Organism: Actinidia chinensis
Source: MapMan bin assignment (PLAZA 5.0)

Genes assigned to this bin (34):
Actinidia02698, Actinidia03462, Actinidia03463, Actinidia04017, Actinidia05112, Actinidia05165, Actinidia05529, Actinidia05549, Actinidia08563, Actinidia11328, Actinidia11826, Actinidia11827, Actinidia11829, Actinidia12490, Actinidia13555, Actinidia13849, Actinidia16205, Actinidia16206, Actinidia19743, Actinidia21117, Actinidia24660, Actinidia24898, Actinidia25118, Actinidia25127, Actinidia27201,
Actinidia30500, Actinidia31319, Actinidia31320, Actinidia32386, Actinidia34640, Actinidia37654, Actinidia39879, Actinidia39917, Actinidia40427

MapMan bin: Enzyme classification > EC_4 lyases > EC_4.2 carbon-oxygen lyase
Identifier: 50.4.2
Parent bin: Enzyme classification > EC_4 lyases
